L-tyrosine biosynthesis in Stachybotrys chartarum IBT 7711

Class: Amino-acid biosynthesis. Proteins placed by automatic annotation (unreviewed entries).

Sub-pathway: (4-hydroxyphenyl)pyruvate from prephenate (NADP(+) route)
Step 1 of 1: prephenate dehydrogenase (NADP(+)) (EC 1.3.1.13). Genes: S7711_03303 (A0A084AUL7)
  prephenate + NADP(+) = 3-(4-hydroxyphenyl)pyruvate + CO2 + NADPH [RHEA:21640]
